Beta-alanine biosynthesis I

Organism: Oryza brachyantha
Source: Plant Reactome R-OBR-1119567; GO: beta-alanine biosynthetic process (GO:0019483)

Inferred computationally, by protein orthology, from the curated rice pathway; names of forms and residue numbers follow that pathway's proteins.

Parent pathway: Amino acid biosynthesis

Steps, following the curated links (steps without a link are placed after those that make their inputs):

(1) Conversion of 1,3-diaminopropane to 3-aminopropionaldehyde
Equation: 1,3-diaminopropane + H2O + O2 => 3-aminopropionaldehyde + NH3 + H2O2
Location: cytosol
Catalysed by: Amine oxidase, primary methylamine oxidase activity (EC 1.4.3.21)
Where:
  1,3-diaminopropane = trimethylenediamine
  3-aminopropionaldehyde = 3-aminopropanal
  Amine oxidase = any of OB07G25290, OB08G15950
Next: step 2

(2) Conversion of 3-aminopropionaldehyde to beta-alanine
Equation: 3-aminopropionaldehyde + NAD(P)+ + H2O => b-Ala + NAD(P)H
Location: cytosol
Catalysed by: Aldehyde dehydrogenase, aldehyde dehydrogenase (NAD+) activity (EC 1.2.1.3)
Where:
  NAD(P)+ = any of NAD+, NADP+
  b-Ala = beta-alanine zwitterion
  NAD(P)H = any of NADH, NADPH
  Aldehyde dehydrogenase = any of OB09G18250, LOC102706376

(3) Conversion of spermidine to spermine
Equation: SPM + H2O2 + 3-aminopropionaldehyde => O2 + SPN + H2O
Location: cytosol
Catalysed by: OB01G37470 [plasma membrane], spermine oxidase activity (EC 1.5.3.16)
Where:
  SPM = spermidine(3+)
  SPN = spermine(4+)

Genes (5): LOC102706376, OB01G37470, OB07G25290, OB08G15950, OB09G18250